Organism: Halobellus limi. Proteins placed by automatic annotation (unreviewed entries).

Sub-pathway: AMP from IMP
Step 1 of 2: adenylosuccinate synthase (EC 6.3.4.4). Genes: purA (SAMN04488133_2114, A0A1H5ZPM0)
  IMP + L-aspartate + GTP = N(6)-(1,2-dicarboxyethyl)-AMP + GDP + phosphate + 2 H(+) [RHEA:15753]

Pathway: AMP biosynthesis via de novo pathway (purine metabolism) in Halobellus limi.
